Organism: Segatella salivae DSM 15606. Proteins placed by automatic annotation (unreviewed entries).

Member: UDP-glucose 4-epimerase (EC 5.1.3.2). Genes: galE (HMPREF9420_0346, E6MLH9)
  UDP-alpha-D-glucose = UDP-alpha-D-galactose [RHEA:22168]

Pathway: galactose metabolism (carbohydrate metabolism) in Segatella salivae DSM 15606.
